Amino acid metabolism > shikimate group amino acid biosynthesis > shikimate pathway
Cucumis sativus, MapMan bin assignment (MapMan store resource 536)

Identifier: 4.5.1
Parent bin: Amino acid metabolism > shikimate group amino acid biosynthesis
Child terms with annotated genes: Amino acid metabolism > shikimate group amino acid biosynthesis > shikimate pathway > 3-deoxy-D-arabino-heptulosonate 7-phosphate (DAHP) synthase (4); Amino acid metabolism > shikimate group amino acid biosynthesis > shikimate pathway > 3-dehydroquinate synthase (DHQS) (1); Amino acid metabolism > shikimate group amino acid biosynthesis > shikimate pathway > 3-dehydroquinate dehydratase and shikimate dehydrogenase (2); Amino acid metabolism > shikimate group amino acid biosynthesis > shikimate pathway > shikimate kinase (3); Amino acid metabolism > shikimate group amino acid biosynthesis > shikimate pathway > 5-enolpyruvyl-shikimate 3-phosphate (EPSP) synthase (1); Amino acid metabolism > shikimate group amino acid biosynthesis > shikimate pathway > chorismate synthase (1)

Amino acid metabolism > shikimate group amino acid biosynthesis > shikimate pathway > 3-deoxy-D-arabino-heptulosonate 7-phosphate (DAHP) synthase (4):
- csav3_2g029790
- csav3_3g004760
- csav3_6g045310
- csav3_7g006730

Amino acid metabolism > shikimate group amino acid biosynthesis > shikimate pathway > 3-dehydroquinate synthase (DHQS) (1):
csav3_3g000670

Amino acid metabolism > shikimate group amino acid biosynthesis > shikimate pathway > 3-dehydroquinate dehydratase and shikimate dehydrogenase (2):
- csav3_6g042130
- csav3_2g017780

Amino acid metabolism > shikimate group amino acid biosynthesis > shikimate pathway > shikimate kinase (3):
- csav3_2g017660
- csav3_6g042420
- csav3_3g026420

Amino acid metabolism > shikimate group amino acid biosynthesis > shikimate pathway > 5-enolpyruvyl-shikimate 3-phosphate (EPSP) synthase (1):
- csav3_3g009780

Amino acid metabolism > shikimate group amino acid biosynthesis > shikimate pathway > chorismate synthase (1):
csav3_6g036360
